MapMan bin: Phytohormone action > signalling peptides > CRP (cysteine-rich-peptide) category > EPF/EPFL-peptide activity > EPF-peptide receptor (TMM)
Species: Musa acuminata
Database: MapMan bin assignment (PLAZA 5.0)
Identifier: 11.10.2.3.3
Parent bin: Phytohormone action > signalling peptides > CRP (cysteine-rich-peptide) category > EPF/EPFL-peptide activity

Genes assigned to this bin (5):
Ma04_g15520, Ma07_g01190, Ma07_g26140, Ma07_g26290, Ma08_g16720
